Ligand: C4BPA
Organism: Ovis aries

Receptors in cell-cell communication lists:
CD40: listed by ConnectomeDB2025; inferred from the human pair; PMID 12818164
LRP1: listed by ConnectomeDB2025; inferred from the human pair; PMID 11705989